MapMan bin: Amino acid metabolism > biosynthesis > aspartate family > aspartate-derived amino acids > methionine > salvage pathway > acireductone dioxygenase (ARD)
Species: Selaginella moellendorffii
Database: MapMan bin assignment (PLAZA 5.0)
Identifier: 4.1.2.2.6.4.5
Parent bin: Amino acid metabolism > biosynthesis > aspartate family > aspartate-derived amino acids > methionine > salvage pathway

Genes assigned to this bin (8):
- SMO116G0473
- SMO117G0009
- SMO172G0224
- SMO347G0468
- SMO347G0548
- SMO351G0575
- SMO367G0464
- SMO367G0635
